Organism: Corynebacterium flavescens. Proteins placed by automatic annotation (unreviewed entries).

Sub-pathway: sulfite from sulfate
Step 3 of 3: phosphoadenylyl-sulfate reductase (thioredoxin) (EC 1.8.4.8). Genes: cysH (CFLV_11560, A0A1L7CPH7)
  [thioredoxin]-disulfide + sulfite + adenosine 3',5'-bisphosphate + 2 H(+) = [thioredoxin]-dithiol + 3'-phosphoadenylyl sulfate [RHEA:11724]

Pathway: hydrogen sulfide biosynthesis (sulfur metabolism) in Corynebacterium flavescens.
